# Protein biosynthesis > translation elongation > eEF1 aminoacyl-tRNA binding factor activity > aminoacyl-tRNA binding factor (eEF1A)

Organism: Sequoiadendron giganteum
Source: MapMan bin assignment (PLAZA 5.0)

Genes assigned to this bin (2):
- SEGI_02338
- SEGI_11454

Identifier: 17.5.1.1
Parent bin: Protein biosynthesis > translation elongation > eEF1 aminoacyl-tRNA binding factor activity
